Organism: Sequoiadendron giganteum
Source: MapMan bin assignment (PLAZA 5.0)

Genes assigned to this bin (2):
- SEGI_19091
- SEGI_39535

MapMan bin: Coenzyme metabolism > tetrapyrrol biosynthesis > heme biosynthesis and modification > heme oxygenase
Identifier: 7.12.5.2
Parent bin: Coenzyme metabolism > tetrapyrrol biosynthesis > heme biosynthesis and modification
